One subsystem of EMBL GEMs Actinoplanes philippinensis DSM 43019, a genome-scale metabolic model of Actinoplanes philippinensis DSM 43019: 4 reactions and 1 gene.
The model file names no subsystems; reactions are grouped by the subsystem or pathway that their identifiers have in BiGG, VMH, KEGG or MetaCyc, so a group may be only a fragment of its pathway.

1. DCPDPS
   Farnesyl diphosphate + 7 Isopentenyl diphosphate → 7 Diphosphate + (E,E,E,E,E,E,E,Z,Z) Decaprenyl diphosphate  (cytosol)

2. UDPDPS2
   Isopentenyl diphosphate + (E,E,E,E,E,E,E,Z,Z) Decaprenyl diphosphate → Diphosphate + Undecaprenyl diphosphate  (cytosol)
   Genes: WP_093621518.1

3. Decaprenyl synthase, EC 2.5.1.91
   Farnesyl diphosphate + 7 Isopentenyl diphosphate → 7 Diphosphate + All trans Decaprenyl diphosphate  (cytosol)

4. Undecaprenyl-diphosphate synthase
   Isopentenyl diphosphate + All trans Decaprenyl diphosphate → Diphosphate + Undecaprenyl diphosphate  (cytosol)
   Genes: WP_093621518.1

Subsystem: Polyprenyl Metabolism